Fatty Acid Degradation in Beutenbergia cavernae DSM 12333
Subsystem of EMBL GEMs Beutenbergia cavernae DSM 12333, a genome-scale metabolic model of Beutenbergia cavernae DSM 12333. It holds 3 reactions and 2 genes.
The model file names no subsystems; reactions are grouped by the subsystem or pathway that their identifiers have in BiGG, VMH, KEGG or MetaCyc, so a group may be only a fragment of its pathway.

1. Acyl-CoA dehydrogenase (butanoyl-CoA) (ACOAD1), EC 1.3.99.2
   Crotonoyl-CoA + H+ + Nicotinamide adenine dinucleotide - reduced => Butanoyl-CoA + Nicotinamide adenine dinucleotide  (cytosol)
   Genes: WP_015883238.1 or WP_015884329.1

2. Acyl-CoA dehydrogenase (hexanoyl-CoA) (ACOAD2), EC 1.3.1.44
   H+ + Trans-Hex-2-enoyl-CoA + Nicotinamide adenine dinucleotide - reduced => Hexanoyl-CoA (n-C6:0CoA) + Nicotinamide adenine dinucleotide  (cytosol)
   Genes: WP_015884329.1

3. Fatty acid  CoA ligase  tetradecanoate (FACOAL140)
   ATP + Coenzyme A + Tetradecanoate (n-C14:0) => AMP + Diphosphate + Tetradecanoyl-CoA (n-C14:0CoA)  (cytosol)

Genes: WP_015883238.1, WP_015884329.1